A KEGG organism pathway
Organism: Panicum hallii (Hall's panicgrass) (Eukaryotes > Plants > Monocots > Grass family)
Derived from the reference map by orthology, which does not show that the pathway is active here.

[Genes]
  112886293: transcription initiation factor IIA subunit 1-like isoform X1 [K03122]
  112879089: transcription initiation factor IIA subunit 2-like [K03123]
  112884736: transcription initiation factor IIA subunit 2 [K03123]
  112892532: transcription initiation factor IIA subunit 2-like [K03123]
  112874580: plant-specific TFIIB-related protein 1 [K03124]
  112883044: transcription initiation factor IIB [K03124]
  112884189: transcription initiation factor IIB-like [K03124]
  112885773: transcription initiation factor IIB-like [K03124]
  112885774: transcription initiation factor IIB-like [K03124]
  112872658: TATA-box-binding protein 2 [K03120]
  112875955: TATA-binding protein 2-like isoform X1 [K03120]
  112878131: TATA-box-binding protein 1-like [K03120]
  112888497: transcription initiation factor TFIID subunit 1 isoform X1 [K03125; EC 2.3.1.48, 2.7.11.1]
  112882453: transcription initiation factor TFIID subunit 2 isoform X1 [K03128]
  112895377: transcription initiation factor TFIID subunit 7 [K03132]
  112874054: transcription initiation factor TFIID subunit 8-like [K14649]
  112880147: transcription initiation factor TFIID subunit 10 [K03134]
  112883902: transcription initiation factor TFIID subunit 5 isoform X1 [K03130]
  112889142: transcription initiation factor TFIID subunit 5-like [K03130]
  112874061: transcription initiation factor TFIID subunit 4b-like isoform X1 [K03129]
  112891202: transcription initiation factor TFIID subunit 4b-like isoform X1 [K03129]
  112896944: transcription initiation factor TFIID subunit 4b-like isoform X1 [K03129]
  112880502: transcription initiation factor TFIID subunit 12-like isoform X1 [K03126]
  112892342: transcription initiation factor TFIID subunit 12b [K03126]
  112895510: transcription initiation factor TFIID subunit 12-like [K03126]
  112894908: transcription initiation factor TFIID subunit 6 [K03131]
  112873215: transcription initiation factor TFIID subunit 9 [K03133]
  112881319: transcription initiation factor TFIID subunit 9-like [K03133]
  112893918: transcription initiation factor TFIID subunit 11 [K03135]
  112894679: transcription initiation factor TFIID subunit 13 [K03127]
  112876816: transcription initiation factor IIE subunit alpha [K03136]
  112903415: general transcription factor IIE subunit 1-like [K03136]
  112903416: general transcription factor IIE subunit 1-like isoform X1 [K03136]
  112877142: uncharacterized protein LOC112877142 [K03137]
  112889426: uncharacterized protein LOC112889426 [K03137]
  112874157: transcription initiation factor IIF subunit alpha isoform X1 [K03138]
  112876572: transcription initiation factor IIF subunit alpha-like [K03138]
  112887929: general transcription factor IIF subunit 2-like [K03139; EC 5.6.2.-]
  112892361: LOW QUALITY PROTEIN: general transcription factor IIF subunit 2-like [K03139; EC 5.6.2.-]
  112893903: transcription initiation factor IIF subunit beta-like [K03139; EC 5.6.2.-]
  112893904: general transcription factor IIF subunit 2-like [K03139; EC 5.6.2.-]
  112897796: general transcription and DNA repair factor IIH subunit TFB1-1-like isoform X1 [K03141]
  112901324: general transcription factor IIH subunit 2 [K03142]
  112900249: general transcription and DNA repair factor IIH subunit TFB4 isoform X1 [K03143]
  112889292: general transcription and DNA repair factor IIH subunit TFB2-like isoform X1 [K03144]
  112900183: general transcription and DNA repair factor IIH subunit TFB2-like [K03144]
  112894291: general transcription and DNA repair factor IIH helicase subunit XPB1-like isoform X1 [K10843; EC 5.6.2.4]
  112887695: general transcription and DNA repair factor IIH helicase subunit XPD [K10844; EC 5.6.2.3]
  112886361: general transcription and DNA repair factor IIH subunit TFB5-like [K10845]
  112886498: general transcription and DNA repair factor IIH subunit TFB5-like [K10845]
  112886434: cyclin-dependent kinase D-1 [K02202; EC 2.7.11.22, 2.7.11.23]
  112889265: uncharacterized protein LOC112889265 isoform X1 [K10842]
  112875130: cyclin-H1-1 [K06634]

The pathway described above: Basal transcription factors - Panicum hallii (Hall's panicgrass)
KEGG pathway phai03022
Class: Genetic Information Processing > Transcription
